Lipid IV(A) biosynthesis in Lebetimonas natsushimae

Class: Glycolipid biosynthesis. Proteins placed by automatic annotation (unreviewed entries).

Sub-pathway: lipid IV(A) from (3R)-3-hydroxytetradecanoyl-[acyl-carrier-protein] and UDP-N-acetyl-alpha-D-glucosamine
Step 2 of 6: UDP-3-O-acyl-N-acetylglucosamine deacetylase (EC 3.5.1.108). Genes: lpxC (LNAT_P0399, A0A292YCX1)
  a UDP-3-O-[(3R)-3-hydroxyacyl]-N-acetyl-alpha-D-glucosamine + H2O = a UDP-3-O-[(3R)-3-hydroxyacyl]-alpha-D-glucosamine + acetate [RHEA:67816]
Step 6 of 6: tetraacyldisaccharide 4'-kinase (EC 2.7.1.130). Genes: lpxK (LNAT_P1258, A0A292YFQ0)
  a lipid A disaccharide + ATP = a lipid IVA + ADP + H(+) [RHEA:67840]
